STARD9: predicted functional interactions
Reactome functional interaction network. Organism: Homo sapiens.

STARD9 has a predicted functional interaction (classifier score) with HAUS8 (0.88).